Glycosylphosphatidylinositol (GPI)-anchor biosynthesis - Anoplophora glabripennis (Asian longhorned beetle)
KEGG pathway agb00563
Organism: Anoplophora glabripennis (Asian longhorned beetle) (Eukaryotes > Animals > Insects > Coleoptera)
Derived from the reference map by orthology, which does not show that the pathway is active here.
Class: Metabolism > Glycan biosynthesis and metabolism

[GPI-anchor biosynthesis, core oligosaccharide (module M00065, partly present)]
1. 1-Phosphatidyl-D-myo-inositol => (GlcNAc)1 (Ino-P)1. UDP-N-acetyl-D-glucosamine + 1-Phosphatidyl-D-myo-inositol <=> UDP + G00143 (R05916, EC 2.4.1.198). Catalysed by phosphatidylinositol N-acetylglucosaminyltransferase subunit A: PIG-A (108907723); phosphatidylinositol N-acetylglucosaminyltransferase subunit H: 108916768; phosphatidylinositol N-acetylglucosaminyltransferase subunit C: PIG-C (108907372); phosphatidylinositol N-acetylglucosaminyltransferase subunit Q: PIG-Q (108910677); phosphatidylinositol N-acetylglucosaminyltransferase subunit P: PIG-P (108910213).
2. (GlcNAc)1 (Ino-P)1 => (GlcN)1 (Ino-P)1. G00143 + H2O <=> G00144 + Acetate (R05917, EC 3.5.1.89). Catalysed by N-acetylglucosaminylphosphatidylinositol deacetylase: PIG-L (108916869).
3. (GlcN)1 (Ino-P)1 => (GlcN)1 (Ino(acyl)-P)1. G00144 + Palmitoyl-CoA <=> G00145 + CoA (R05918, EC 2.3.-.-). Catalysed by glucosaminylphosphatidylinositol acyltransferase: 108909053.
4. (GlcN)1 (Ino(acyl)-P)1 => (GlcN)1 (Ino(acyl)-P)1 (Man)1. Dolichyl phosphate D-mannose + G00145 <=> Dolichyl phosphate + G00146 (R05919, EC 2.4.1.-). Catalysed by GPI mannosyltransferase 1 subunit M: PIG-M (108917345); GPI mannosyltransferase 1 subunit X: 108903487.
5. (GlcN)1 (Ino(acyl)-P)1 (Man)1 <=> (GlcN)1 (Ino(acyl)-P)1 (Man)2. G00146 + Dolichyl phosphate D-mannose <=> G13128 + Dolichyl phosphate (R12350, EC 2.4.1.-). Catalysed by GPI mannosyltransferase 2: PIG-V (108913718).
6. (GlcN)1 (Ino(acyl)-P)1 (Man)2 <=> (GlcN)1 (Ino(acyl)-P)1 (Man)2 (EtN)1 (P)1. G13128 + Phosphatidylethanolamine <=> G00148 + 1,2-Diacyl-sn-glycerol (R12351, EC 2.7.-.-). Catalysed by GPI ethanolamine phosphate transferase 1: 108915697.
7. (GlcN)1 (Ino(acyl)-P)1 (Man)2 (EtN)1 (P)1 => (GlcN)1 (Ino(acyl)-P)1 (Man)3 (EtN)1 (P)1. Dolichyl phosphate D-mannose + G00148 <=> Dolichyl phosphate + G00149 (R05922, EC 2.4.1.-). Catalysed by GPI mannosyltransferase 3: PIG-B (108907174).
8. (GlcN)1 (Ino(acyl)-P)1 (Man)3 (EtN)1 (P)1 => (GlcN)1 (Ino(acyl)-P)1 (Man)3 (EtN)2 (P)2. Phosphatidylethanolamine + G00149 <=> 1,2-Diacyl-sn-glycerol + G13044 (R08107, EC 2.7.-.-). Catalysed by GPI ethanolamine phosphate transferase 2/3 subunit F: PIG-F (108910828); GPI ethanolamine phosphate transferase 3 subunit O: 108912510.
9. (GlcN)1 (Ino(acyl)-P)1 (Man)3 (EtN)2 (P)2 => (GlcN)1 (Ino(acyl)-P)1 (Man)3 (EtN)3 (P)3. Phosphatidylethanolamine + G13044 <=> 1,2-Diacyl-sn-glycerol + G13152 (R12702, EC 2.7.-.-). Catalysed by GPI ethanolamine phosphate transferase 2/3 subunit F: PIG-F; ethanolamine phosphate transferase 2 subunit G: PIG-G (108904364).

[GPI-anchor remodeling (module M00983, partly present)]
1. C22970 => C22971. Reaction R13398. No gene is listed for this step.
2. C22971 => C22963. C22971 + H2O <=> C22963 + Ethanolamine phosphate (R13399, EC 3.1.-.-). Catalysed by ethanolamine phosphate phosphodiesterase: PGAP5 (108913831).
3. C22963 => C22964. C22963 + H2O <=> C22964 + Unsaturated fatty acid (R13394, EC 3.1.1.-). Catalysed by post-GPI attachment to proteins factor 3: PGAP3 (108914169).
4. C22964 => C22965. C22964 + Stearoyl-CoA <=> C22965 + CoA (R13396, EC 2.3.1.-). Catalysed by post-GPI attachment to proteins factor 2: 108903244, 108913862.

[Further reactions]
* Dolichyl phosphate D-mannose + (GlcN)1 (Ino(acyl)-P)1 (Man)3 (EtN)1 (P)1 => (GlcN)1 (Ino(acyl)-P)1 (Man)4 (EtN)1 (P)1. Dolichyl phosphate D-mannose + G00149 <=> Dolichyl phosphate + G00140 (R07129, EC 2.4.1.-). Catalysed by GPI mannosyltransferase 4: 108915873.
* (GlcN)1 (Ino(acyl)-P)1 (Man)4 (EtN)1 (P)1 + Phosphatidylethanolamine => (GlcN)1 (Ino(acyl)-P)1 (Man)4 (EtN)2 (P)2. Phosphatidylethanolamine + G00140 <=> 1,2-Diacyl-sn-glycerol + G00141 (R05923, EC 2.7.-.-). Catalysed by GPI ethanolamine phosphate transferase 2/3 subunit F: PIG-F; GPI ethanolamine phosphate transferase 3 subunit O: 108912510.
* (GlcN)1 (Ino(acyl)-P)1 (Man)4 (EtN)2 (P)2 + Phosphatidylethanolamine => (GlcN)1 (Ino(acyl)-P)1 (Man)4 (EtN)3 (P)3. Phosphatidylethanolamine + G00141 <=> 1,2-Diacyl-sn-glycerol + G00151 (R05924, EC 2.7.-.-). Catalysed by GPI ethanolamine phosphate transferase 2/3 subunit F: PIG-F; ethanolamine phosphate transferase 2 subunit G: PIG-G.
* C22966 => C22967. C22966 + H2O <=> C22967 + Unsaturated fatty acid (R13395, EC 3.1.1.-). Catalysed by post-GPI attachment to proteins factor 3: PGAP3.

[Other genes on the map]
* GAA1 (108916435): glycosylphosphatidylinositol anchor attachment 1 protein [K05289]
* PIG-K (108911649): putative GPI-anchor transamidase [K05290]
* PIG-S (108917623): GPI transamidase component PIG-S [K05291]
* PIG-T (108917553): GPI transamidase component PIG-T [K05292]
* PIG-U (108917317): phosphatidylinositol glycan anchor biosynthesis class U protein [K05293]
